Protein modification > phosphorylation > protein serine/threonine phosphatase superfamily > PPP Fe-Zn-dependent phosphatase families > PP7-class phosphatase
Ananas comosus, MapMan bin assignment (PLAZA 5.0)

Identifier: 18.4.25.1.6
Parent bin: Protein modification > phosphorylation > protein serine/threonine phosphatase superfamily > PPP Fe-Zn-dependent phosphatase families

Genes assigned to this bin (1):
- LOC109706029 (serine/threonine-protein phosphatase 7)
